MapMan bin: Cell cycle organisation > organelle division > mitochondrion and peroxisome division > PEX11-repression factor (FHA3)
Species: Beta vulgaris
Database: MapMan bin assignment (PLAZA 5.0)
Identifier: 13.6.2.6
Parent bin: Cell cycle organisation > organelle division > mitochondrion and peroxisome division

Genes assigned to this bin (1):
- EL10Ac7g16793
